# DNA damage response > DNA repair polymerase activities > DNA polymerase lambda (POLL)

Organism: Lotus japonicus
Source: MapMan bin assignment (MapMan store resource 543)

Genes assigned to this bin (1):
- lotjagi2g1v0314500

Identifier: 14.2.4
Parent bin: DNA damage response > DNA repair polymerase activities
